Flavonoid biosynthesis - Brassica napus (rape)
KEGG pathway bna00941
Organism: Brassica napus (rape) (Eukaryotes > Plants > Eudicots > Mustard family)
Derived from the reference map by orthology, which does not show that the pathway is active here.
Class: Metabolism > Biosynthesis of other secondary metabolites

Flavonoids are a major class of plant secondary metabolites that serves a multitude of functions including pigments and antioxidant activity. Flavonoids are synthesized from phenylpropanoid derivatives by condensation with malonyl-CoA. For example, condensation of p-coumaroyl-CoA (C6-C3) with three malonyl-CoA (C3) molecules results in naringenin chalcone with a diphenylpropane (C6-C3-C6) unit, which is converted to naringenin with the flavone (2-phenylchromen-4-one) backbone by conjugate ring closure. These and further modifications yield a variety of structural forms including chalcones, flavanones, dihyroflavonols, and flavans, anthocyanins, flavones and flavonols, and isoflavonoids.

Flavonoid biosynthesis, naringenin => pelargonidin (module M00138, complete in this genome):
(1) Naringenin => Dihydrokaempferol. Naringenin + 2-Oxoglutarate + Oxygen <=> Dihydrokaempferol + Succinate + CO2 (R02444, EC 1.14.11.9). Catalysed by naringenin 3-dioxygenase: 106367722, 106444347, 106449285, 111197703.
(2) Dihydrokaempferol => cis-3,4-Leucopelargonidin. cis-3,4-Leucopelargonidin + NADP+ <=> Dihydrokaempferol + NADPH + H+ (R03123, EC 1.1.1.219). Catalysed by bifunctional dihydroflavonol 4-reductase/flavanone 4-reductase: 106403158, 106447075, 106448797.
(3) cis-3,4-Leucopelargonidin => Pelargonidin. cis-3,4-Leucopelargonidin + 2-Oxoglutarate + Oxygen <=> Pelargonidin + Succinate + CO2 + 2 H2O (R04276, EC 1.14.20.4). Catalysed by anthocyanidin synthase: 106375745, 106440474, 106440807, 111214282.

Flavanone biosynthesis, p-coumaroyl-CoA => liquiritigenin (module M00940, partly present):
(1) p-Coumaroyl-CoA => Isoliquiritigenin. p-Coumaroyl-CoA + 3 Malonyl-CoA + NADPH + H+ <=> Isoliquiritigenin + 4 CoA + 3 CO2 + NADP+ + H2O (R06568, EC 2.3.1.170). Catalysed by chalcone synthase: 106367233, 106372253, 106378767, 106381815, 106382265, 106382267, 106425116, 106426632, 106431192, 111204286, 125579034.
(2) Isoliquiritigenin <=> Liquiritigenin (R06556, EC 5.5.1.6). Catalysed by chalcone isomerase: 106352891, 106419065, 106440667.

Further reactions:
  Naringenin => Eriodictyol. Naringenin + [Reduced NADPH---hemoprotein reductase] + Oxygen <=> Eriodictyol + [Oxidized NADPH---hemoprotein reductase] + H2O (R02442, EC 1.14.14.82). Catalysed by flavonoid 3'-monooxygenase: 106419056, 111197716, 125574786.
  Eriodictyol => Taxifolin. Eriodictyol + 2-Oxoglutarate + Oxygen <=> Taxifolin + Succinate + CO2 (R03640, EC 1.14.11.9). Catalysed by naringenin 3-dioxygenase: 106367722, 106444347, 106449285, 111197703.
  Taxifolin => Quercetin. Taxifolin + 2-Oxoglutarate + Oxygen <=> Quercetin + Succinate + CO2 + H2O (R02160, EC 1.14.20.6). Catalysed by flavonol synthase: 106348278, 106348289, 106348297, 106351880, 106351881, 106351882, 106364152, 106382906, 106397936, 106405224, 106409586, 106419433, 106444537, 111201386, 125587543, 125587544, 125592317, 125598042, 125605797, 125610301.
  Taxifolin => Leucocyanidin. Leucocyanidin + NADP+ <=> Taxifolin + NADPH + H+ (R03636, EC 1.1.1.219). Catalysed by bifunctional dihydroflavonol 4-reductase/flavanone 4-reductase: 106403158, 106447075, 106448797.
  Leucocyanidin => Cyanidin. Cyanidin + Succinate + CO2 + 2 H2O <=> Leucocyanidin + 2-Oxoglutarate + Oxygen + H+ (R05036, EC 1.14.20.4). Catalysed by anthocyanidin synthase: 106375745, 106440474, 106440807, 111214282.
  Cyanidin => (-)-Epicatechin. (-)-Epicatechin + 2 NADP+ <=> Cyanidin + 2 NADPH + H+ (R06542, EC 1.3.1.77). Catalysed by anthocyanidin reductase: 106352233, 106374812, 106374840, 106395425.
  Leucocyanidin => Taxifolin. Leucocyanidin + 2-Oxoglutarate + Oxygen <=> Taxifolin + Succinate + CO2 + H2O (R05723, EC 1.14.20.4). Catalysed by anthocyanidin synthase: 106375745, 106440474, 106440807, 111214282.
  Dihydromyricetin => Leucodelphinidin. Leucodelphinidin + NADP+ <=> Dihydromyricetin + NADPH + H+ (R05038, EC 1.1.1.219). Catalysed by bifunctional dihydroflavonol 4-reductase/flavanone 4-reductase: 106403158, 106447075, 106448797.
  Leucodelphinidin => Delphinidin. Delphinidin + Succinate + CO2 + 2 H2O <=> Leucodelphinidin + 2-Oxoglutarate + Oxygen + H+ (R05037, EC 1.14.20.4). Catalysed by anthocyanidin synthase: 106375745, 106440474, 106440807, 111214282.
  Delphinidin => (-)-Epigallocatechin. (-)-Epigallocatechin + 2 NADP+ <=> Delphinidin + 2 NADPH + H+ (R06543, EC 1.3.1.77). Catalysed by anthocyanidin reductase: 106352233, 106374812, 106374840, 106395425.
  Dihydromyricetin => Myricetin. Dihydromyricetin + 2-Oxoglutarate + Oxygen <=> Myricetin + Succinate + CO2 + H2O (R06539, EC 1.14.20.6). Catalysed by flavonol synthase: 106348278, 106348289, 106348297, 106351880, 106351881, 106351882, 106364152, 106382906, 106397936, 106405224, 106409586, 106419433, 106444537, 111201386, 125587543, 125587544, 125592317, 125598042, 125605797, 125610301.
  Eriodictyol => Luteoforol. Luteoforol + NADP+ <=> Eriodictyol + NADPH + H+ (R04901, EC 1.1.1.234). Catalysed by bifunctional dihydroflavonol 4-reductase/flavanone 4-reductase: 106403158, 106447075, 106448797.
  Pentahydroxyflavanone => Dihydromyricetin. Pentahydroxyflavanone + 2-Oxoglutarate + Oxygen <=> Dihydromyricetin + Succinate + CO2 (R05039, EC 1.14.11.9). Catalysed by naringenin 3-dioxygenase: 106367722, 106444347, 106449285, 111197703.
  Apigenin => Luteolin. Apigenin + [Reduced NADPH---hemoprotein reductase] + Oxygen <=> Luteolin + [Oxidized NADPH---hemoprotein reductase] + H2O (R06537, EC 1.14.14.82). Catalysed by flavonoid 3'-monooxygenase: 106419056, 111197716, 125574786.
  Naringenin => Apiforol. Naringenin + NADPH + H+ <=> Apiforol + NADP+ (R06610, EC 1.1.1.234). Catalysed by bifunctional dihydroflavonol 4-reductase/flavanone 4-reductase: 106403158, 106447075, 106448797.
  Dihydrokaempferol => Taxifolin. Dihydrokaempferol + [Reduced NADPH---hemoprotein reductase] + Oxygen <=> Taxifolin + [Oxidized NADPH---hemoprotein reductase] + H2O (R03124, EC 1.14.14.82). Catalysed by flavonoid 3'-monooxygenase: 106419056, 111197716, 125574786.
  Dihydrokaempferol => Kaempferol. Dihydrokaempferol + 2-Oxoglutarate + Oxygen <=> Kaempferol + Succinate + CO2 + H2O (R03126, EC 1.14.20.6). Catalysed by flavonol synthase: 106348278, 106348289, 106348297, 106351880, 106351881, 106351882, 106364152, 106382906, 106397936, 106405224, 106409586, 106419433, 106444537, 111201386, 125587543, 125587544, 125592317, 125598042, 125605797, 125610301.
  Kaempferol => Quercetin. Kaempferol + [Reduced NADPH---hemoprotein reductase] + Oxygen <=> Quercetin + [Oxidized NADPH---hemoprotein reductase] + H2O (R06538, EC 1.14.14.82). Catalysed by flavonoid 3'-monooxygenase: 106419056, 111197716, 125574786.
  cis-3,4-Leucopelargonidin => Dihydrokaempferol. cis-3,4-Leucopelargonidin + 2-Oxoglutarate + Oxygen <=> Dihydrokaempferol + Succinate + CO2 + H2O (R06540, EC 1.14.20.4). Catalysed by anthocyanidin synthase: 106375745, 106440474, 106440807, 111214282.
  Pelargonidin => (-)-Epiafzelechin. (-)-Epiafzelechin + 2 NADP+ <=> Pelargonidin + 2 NADPH + H+ (R06541, EC 1.3.1.77). Catalysed by anthocyanidin reductase: 106352233, 106374812, 106374840, 106395425.
  p-Coumaroyl-CoA => Naringenin chalcone. p-Coumaroyl-CoA + 3 Malonyl-CoA <=> Naringenin chalcone + 4 CoA + 3 CO2 (R01613, EC 2.3.1.74). Catalysed by chalcone synthase: 106367233, 106372253, 106378767, 106381815, 106382265, 106382267, 106425116, 106426632, 106431192, 111204286, 125579034.
  Naringenin chalcone => Naringenin. Naringenin <=> Naringenin chalcone (R02446, EC 5.5.1.6). Catalysed by chalcone isomerase: 106352891, 106419065, 106440667.
  p-Coumaroyl-CoA => 4-Coumaroylshikimate. p-Coumaroyl-CoA + Shikimate <=> CoA + 4-Coumaroylshikimate (R02416, EC 2.3.1.133). Catalysed by shikimate O-hydroxycinnamoyltransferase: 106374616, 106380692, 106387187, 106387188, 106387189, 106387190, 106395458, 106395585, 106396668, 106405249, 106426290, 106430971, 106435490, 106435508, 106436771, 106436791, 106446740.
  4-Coumaroylshikimate => 5-O-Caffeoylshikimic acid. 4-Coumaroylshikimate + [Reduced NADPH---hemoprotein reductase] + Oxygen <=> 5-O-Caffeoylshikimic acid + [Oxidized NADPH---hemoprotein reductase] + H2O (R06582, EC 1.14.14.96). Catalysed by 5-O-(4-coumaroyl)-D-quinate 3'-monooxygenase: 106352767, 106386334, 106391625, 106395719, 106431114, 106438010, 106454525.
  5-O-Caffeoylshikimic acid => Caffeoyl-CoA. 5-O-Caffeoylshikimic acid + CoA <=> Caffeoyl-CoA + Shikimate (R07433, EC 2.3.1.133). Catalysed by shikimate O-hydroxycinnamoyltransferase: 106374616, 106380692, 106387187, 106387188, 106387189, 106387190, 106395458, 106395585, 106396668, 106405249, 106426290, 106430971, 106435490, 106435508, 106436771, 106436791, 106446740.
  Caffeoyl-CoA => Feruloyl-CoA. S-Adenosyl-L-methionine + Caffeoyl-CoA <=> S-Adenosyl-L-homocysteine + Feruloyl-CoA (R01942, EC 2.1.1.104). Catalysed by caffeoyl-CoA O-methyltransferase: 106353993, 106357144, 106359564, 106361053, 106361078, 106361880, 106381122, 106381124, 106381125, 106390077, 106390078, 106392316, 106392328, 106401934, 106402264, 106404607, 106414501, 106414755, 106436705, 106441142, 106444299, 111199791, 111214450.
  Feruloyl-CoA => Homoeriodictyol chalcone. Feruloyl-CoA + 3 Malonyl-CoA <=> Homoeriodictyol chalcone + 4 CoA + 3 CO2 (R07989, EC 2.3.1.74). Catalysed by chalcone synthase: 106367233, 106372253, 106378767, 106381815, 106382265, 106382267, 106425116, 106426632, 106431192, 111204286, 125579034.
  Caffeoyl-CoA => Eriodictyol chalcone. Caffeoyl-CoA + 3 Malonyl-CoA <=> Eriodictyol chalcone + 4 CoA + 3 CO2 (R07988, EC 2.3.1.74). Catalysed by chalcone synthase: 106367233, 106372253, 106378767, 106381815, 106382265, 106382267, 106425116, 106426632, 106431192, 111204286, 125579034.
  p-Coumaroyl-CoA => p-Coumaroyl quinic acid. p-Coumaroyl-CoA + Quinate <=> CoA + p-Coumaroyl quinic acid (R07432, EC 2.3.1.133). Catalysed by shikimate O-hydroxycinnamoyltransferase: 106374616, 106380692, 106387187, 106387188, 106387189, 106387190, 106395458, 106395585, 106396668, 106405249, 106426290, 106430971, 106435490, 106435508, 106436771, 106436791, 106446740.
  p-Coumaroyl quinic acid => Chlorogenate. p-Coumaroyl quinic acid + [Reduced NADPH---hemoprotein reductase] + Oxygen <=> Chlorogenate + [Oxidized NADPH---hemoprotein reductase] + H2O (R04342, EC 1.14.14.96). Catalysed by 5-O-(4-coumaroyl)-D-quinate 3'-monooxygenase: 106352767, 106386334, 106391625, 106395719, 106431114, 106438010, 106454525.
  Chlorogenate => Caffeoyl-CoA. Caffeoyl-CoA + Quinate <=> CoA + Chlorogenate (R01945, EC 2.3.1.133). Catalysed by shikimate O-hydroxycinnamoyltransferase: 106374616, 106380692, 106387187, 106387188, 106387189, 106387190, 106395458, 106395585, 106396668, 106405249, 106426290, 106430971, 106435490, 106435508, 106436771, 106436791, 106446740.
  Dihydro-4-coumaroyl-CoA => Phloretin. Dihydro-4-coumaroyl-CoA + 3 Malonyl-CoA <=> Phloretin + 4 CoA + 3 CO2 (R12117, EC 2.3.1.74). Catalysed by chalcone synthase: 106367233, 106372253, 106378767, 106381815, 106382265, 106382267, 106425116, 106426632, 106431192, 111204286, 125579034.
  Butein <=> Butin (R07995, EC 5.5.1.6). Catalysed by chalcone isomerase: 106352891, 106419065, 106440667.
  Butin => Fustin. Butin + 2-Oxoglutarate + Oxygen <=> Fustin + Succinate + CO2 (R07997, EC 1.14.11.9). Catalysed by naringenin 3-dioxygenase: 106367722, 106444347, 106449285, 111197703.
  Fustin => Fisetinidol-4beta-ol. Fisetinidol-4beta-ol + NADP+ <=> Fustin + NADPH + H+ (R07999, EC 1.1.1.219). Catalysed by bifunctional dihydroflavonol 4-reductase/flavanone 4-reductase: 106403158, 106447075, 106448797.
  Liquiritigenin => Garbanzol. Liquiritigenin + 2-Oxoglutarate + Oxygen <=> Garbanzol + Succinate + CO2 (R07996, EC 1.14.11.9). Catalysed by naringenin 3-dioxygenase: 106367722, 106444347, 106449285, 111197703.
  Garbanzol => 5-Deoxyleucopelargonidin. 5-Deoxyleucopelargonidin + NADP+ <=> Garbanzol + NADPH + H+ (R07998, EC 1.1.1.219). Catalysed by bifunctional dihydroflavonol 4-reductase/flavanone 4-reductase: 106403158, 106447075, 106448797.
  Garbanzol => Fustin. Garbanzol + [Reduced NADPH---hemoprotein reductase] + Oxygen <=> Fustin + [Oxidized NADPH---hemoprotein reductase] + H2O (R08032, EC 1.14.14.82). Catalysed by flavonoid 3'-monooxygenase: 106419056, 111197716, 125574786.
  Liquiritigenin => Butin. Liquiritigenin + [Reduced NADPH---hemoprotein reductase] + Oxygen <=> Butin + [Oxidized NADPH---hemoprotein reductase] + H2O (R08002, EC 1.14.14.82). Catalysed by flavonoid 3'-monooxygenase: 106419056, 111197716, 125574786.
  Cinnamoyl-CoA => Pinocembrin chalcone. Cinnamoyl-CoA + 3 Malonyl-CoA <=> Pinocembrin chalcone + 4 CoA + 3 CO2 (R07987, EC 2.3.1.74). Catalysed by chalcone synthase: 106367233, 106372253, 106378767, 106381815, 106382265, 106382267, 106425116, 106426632, 106431192, 111204286, 125579034.
  Pinocembrin chalcone <=> Pinocembrin (R07990, EC 5.5.1.6). Catalysed by chalcone isomerase: 106352891, 106419065, 106440667.
  Pinocembrin => Pinobanksin. Pinocembrin + 2-Oxoglutarate + Oxygen <=> Pinobanksin + Succinate + CO2 (R07993, EC 1.14.11.9). Catalysed by naringenin 3-dioxygenase: 106367722, 106444347, 106449285, 111197703.
  Pinobanksin => Galangin. Pinobanksin + 2-Oxoglutarate + Oxygen <=> Galangin + Succinate + CO2 + H2O (R08082, EC 1.14.20.6). Catalysed by flavonol synthase: 106348278, 106348289, 106348297, 106351880, 106351881, 106351882, 106364152, 106382906, 106397936, 106405224, 106409586, 106419433, 106444537, 111201386, 125587543, 125587544, 125592317, 125598042, 125605797, 125610301.
  Cinnamoyl-CoA => p-Coumaroyl-CoA. Cinnamoyl-CoA + [Reduced NADPH---hemoprotein reductase] + Oxygen <=> p-Coumaroyl-CoA + [Oxidized NADPH---hemoprotein reductase] + H2O (R08815, EC 1.14.14.91). Catalysed by trans-cinnamate 4-monooxygenase: 106348398, 106348399, 106387868, 106387869, 106437590, 106437591, 106446415, 106451418, 111205796, 125574765, 125608065.

Modules complete in this genome:
  Flavanone biosynthesis, phenylalanine => naringenin (M00137)
  Flavonoid biosynthesis, naringenin => pelargonidin (M00138)
